Pathway: Flagellar assembly - Aequorivita marisscotiae
KEGG pathway aequ02040
Organism: Aequorivita marisscotiae (Prokaryotes > Bacteria > Bacteroidota > Aequorivita)
Projected from a reference pathway through KEGG orthologs, so not all of it need apply to this organism.
Only part of this genome's gene assignments is listed here.
Class: Cellular Processes > Cell motility

[Genes]
* QCQ61_11920: RNA polymerase sigma factor RpoD/SigA [K03086]
* rpoN (QCQ61_06085): RNA polymerase sigma-54 factor [K03092]
